# Taurine and hypotaurine metabolism - Phaeoacremonium minimum
KEGG pathway tmn00430
Organism: Phaeoacremonium minimum (Eukaryotes > Fungi > Ascomycetes > Sordariomycetes)
Projected from a reference pathway through KEGG orthologs, so not all of it need apply to this organism.
Class: Metabolism > Metabolism of other amino acids

[Reactions]
* Acetyl phosphate <=> Acetate. ATP + Acetate <=> ADP + Acetyl phosphate (R00315, EC 2.7.2.1). Catalysed by acetate kinase: UCRPA7_7641.
* L-Cysteate => Taurine. L-Cysteate <=> Taurine + CO2 (R01682, EC 4.1.1.15). Catalysed by glutamate decarboxylase: UCRPA7_4839, UCRPA7_8196.
* L-Glutamate => 2-Oxoglutarate. L-Glutamate + NAD+ + H2O <=> 2-Oxoglutarate + Ammonia + NADH + H+ (R00243, EC 1.4.1.2). Catalysed by glutamate dehydrogenase: UCRPA7_3889.
* Taurine => 5-L-Glutamyl-taurine. (5-L-Glutamyl)-peptide + Taurine <=> Peptide + 5-L-Glutamyl-taurine (R01687, EC 2.3.2.2). Catalysed by gamma-glutamyltranspeptidase / glutathione hydrolase: UCRPA7_1892, UCRPA7_2081, UCRPA7_8136, UCRPA7_844.
* 3-Sulfino-L-alanine => Hypotaurine. 3-Sulfino-L-alanine <=> Hypotaurine + CO2 (R02466, EC 4.1.1.15). Catalysed by glutamate decarboxylase: UCRPA7_4839, UCRPA7_8196.
* Hypotaurine => Taurine. Hypotaurine + NADPH + H+ + Oxygen <=> Taurine + NADP+ + H2O (R12959, EC 1.8.1.-). Catalysed by dimethylaniline monooxygenase (N-oxide forming) / hypotaurine monooxygenase: UCRPA7_5257, UCRPA7_8533, UCRPA7_8861.
